Pnalgiovense (Penicillium-GEMs): photorespiration
Organism: Penicillium nalgiovense
3 reactions and 3 genes.
The model file names no subsystems; reactions are grouped by the subsystem or pathway that their identifiers have in BiGG, VMH, KEGG or MetaCyc, so a group may be only a fragment of its pathway.

1. D-ribulose-1,5-bisphosphate cleaving dioxygenase
   oxygen + D-ribulose-1,5-bisphosphate -> 2-phosphoglycolate + 2 H+ + 3-phospho-D-glycerate  (CCO-CYTOSOL)

2. no name ENZRXNQT-9513
   glycolate + oxygen -> glyoxylate + hydrogen peroxide  (CCO-CYTOSOL)
   Genes: PENSP3T00000000578 or PENSP3T00000004250

3. no name ENZRXN-12379
   ATP + D-glycerate -> 3-phospho-D-glycerate + H+ + ADP  (CCO-CYTOSOL)
   Genes: PENSP3T00000001795

Genes: PENSP3T00000000578, PENSP3T00000004250, PENSP3T00000001795